O-Antigen nucleotide sugar biosynthesis - Rossellomorea vietnamensis
KEGG pathway bvq00541
Organism: Rossellomorea vietnamensis (Prokaryotes > Bacteria > Bacilli > Rossellomorea)
Projected from a reference pathway through KEGG orthologs, so not all of it need apply to this organism.
Class: Metabolism > Glycan biosynthesis and metabolism

Reactions
  UDP-N-acetyl-alpha-D-glucosamine => UDP-2-acetamido-4-dehydro-2,6-dideoxyglucose. UDP-N-acetyl-alpha-D-glucosamine <=> UDP-2-acetamido-4-dehydro-2,6-dideoxyglucose + H2O (R10266, EC 4.2.1.135). Catalysed by UDP-N-acetylglucosamine 4,6-dehydratase: FHE72_01270.
  UDP-glucose => UDP-glucuronate. UDP-glucose + H2O + 2 NAD+ <=> UDP-glucuronate + 2 NADH + 2 H+ (R00286, EC 1.1.1.22). Catalysed by UDPglucose 6-dehydrogenase: FHE72_21230, FHE72_21895.
  D-glycero-beta-D-manno-Heptose 1,7-bisphosphate => D-glycero-beta-D-manno-Heptose 1-phosphate. D-glycero-beta-D-manno-Heptose 1,7-bisphosphate + H2O <=> D-glycero-beta-D-manno-Heptose 1-phosphate + Orthophosphate (R05647, EC 3.1.3.82). Catalysed by D-glycero-D-manno-heptose 1,7-bisphosphate phosphatase: FHE72_12570.
  UDP-N-acetyl-alpha-D-glucosamine => UDP-N-acetyl-2-amino-2-deoxy-D-glucuronate. UDP-N-acetyl-alpha-D-glucosamine + 2 NAD+ + H2O <=> UDP-N-acetyl-2-amino-2-deoxy-D-glucuronate + 2 NADH + 2 H+ (R00421, EC 1.1.1.136). Catalysed by UDP-N-acetyl-D-glucosamine dehydrogenase: FHE72_22050.
  UDP-N-acetyl-2-amino-2-deoxy-D-glucuronate => UDP-2-acetamido-2-deoxy-alpha-D-ribo-hex-3-uluronate. UDP-N-acetyl-2-amino-2-deoxy-D-glucuronate + NAD+ <=> UDP-2-acetamido-2-deoxy-alpha-D-ribo-hex-3-uluronate + NADH + H+ (R10140, EC 1.1.1.335). Catalysed by UDP-N-acetyl-2-amino-2-deoxyglucuronate dehydrogenase: FHE72_22055.
  dTDP-4-dehydro-beta-L-rhamnose => dTDP-L-rhamnose. dTDP-L-rhamnose + NADP+ <=> dTDP-4-dehydro-beta-L-rhamnose + NADPH + H+ (R02777, EC 1.1.1.133). Catalysed by dTDP-4-dehydrorhamnose reductase: FHE72_10280.
  D-glycero-alpha-D-manno-Heptose 1,7-bisphosphate => D-glycero-alpha-D-manno-Heptose 1-phosphate. D-glycero-alpha-D-manno-Heptose 1,7-bisphosphate + H2O <=> D-glycero-alpha-D-manno-Heptose 1-phosphate + Orthophosphate (R09771, EC 3.1.3.83). Catalysed by D-glycero-D-manno-heptose 1,7-bisphosphate phosphatase: FHE72_12570.
  UDP-N-acetyl-alpha-D-glucosamine <=> UDP-N-acetyl-D-mannosamine (R00420, EC 5.1.3.14). Catalysed by UDP-N-acetylglucosamine 2-epimerase (non-hydrolysing): FHE72_10270, FHE72_22395.
  D-Glucose 1-phosphate <=> UDP-glucose. UTP + D-Glucose 1-phosphate <=> Diphosphate + UDP-glucose (R00289, EC 2.7.7.9). Catalysed by UTP--glucose-1-phosphate uridylyltransferase: galU (FHE72_01275), galU (FHE72_21225), galU (FHE72_21890).
  N-Acetyl-alpha-D-glucosamine 1-phosphate => UDP-N-acetyl-alpha-D-glucosamine. UTP + N-Acetyl-alpha-D-glucosamine 1-phosphate <=> Diphosphate + UDP-N-acetyl-alpha-D-glucosamine (R00416, EC 2.7.7.23). Catalysed by bifunctional UDP-N-acetylglucosamine pyrophosphorylase / glucosamine-1-phosphate N-acetyltransferase: glmU (FHE72_00330).
